Ubiquinone and other terpenoid-quinone biosynthesis in Opitutaceae bacterium TAV5
Subsystem of KBase model GCF_000242935.2, a genome-scale metabolic model of Opitutaceae bacterium TAV5. It holds 16 reactions and 13 genes.
The model file names no subsystems; reactions are grouped by the subsystem or pathway that their identifiers have in BiGG, VMH, KEGG or MetaCyc, so a group may be only a fragment of its pathway.

reaction | equation | compartment | EC | gene rule | PMID
rxn03397_c0 | S-Adenosyl-L-methionine + 2-Octaprenyl-6-methoxy-1,4-benzoquinone → S-Adenosyl-homocysteine + H+ + 2-Octaprenyl-3-methyl-6-methoxy-1,4-benzoquinone | cytosol | 2.1.1.201 | OPIT5_RS12140 | -
2-Octaprenyl-3-methyl-6-methoxy-1,4-benzoquinone ,NADPH2:oxygen oxidoreductase | NADPH + O2 + H+ + 2-Octaprenyl-3-methyl-6-methoxy-1,4-benzoquinone → H2O + NADP + 2-Octaprenyl-3-methyl-5-hydroxy-6-methoxy-1,4-benzoquinone | cytosol | 1.14.13.- | - | -
3-demethylubiquinone-9 3-o-methyltransferase | S-Adenosyl-L-methionine + 2-Octaprenyl-3-methyl-5-hydroxy-6-methoxy-1,4-benzoquinone → S-Adenosyl-homocysteine + H+ + Ubiquinone-8 | cytosol | 2.1.1.64 | - | -
L-Tyrosine:2-oxoglutarate aminotransferase | 2-Oxoglutarate + L-Tyrosine ⇌ L-Glutamate + p-hydroxyphenylpyruvate | cytosol | 2.6.1.1, 2.6.1.5, 2.6.1.57 | (OPIT5_RS18050 and OPIT5_RS29080 and OPIT5_RS28970 and OPIT5_RS26000) or (OPIT5_RS18495 and OPIT5_RS26980) | -
rxn04674 | S-Adenosyl-L-methionine + Demethylphylloquinone → S-Adenosyl-homocysteine + H+ + Vitamin K1 | cytosol | 2.1.1.163 | OPIT5_RS12140 | -
Chorismate hydroxymutase | Chorismate ⇌ Isochorismate | cytosol | 5.4.4.2, 5.4.99.6 | OPIT5_RS30360 or OPIT5_RS30360 | -
2-succinyl-5-enolpyruvyl-6-hydroxy-3-cyclohexene-1-carboxylate synthase | 2-Oxoglutarate + H+ + Isochorismate → CO2 + 2-Succinyl-5-enolpyruvyl-6-hydroxy-3-cyclohexene-1-carboxylate | cytosol | 2.2.1.9 | OPIT5_RS28790 | -
2-succinyl-6-hydroxy-2,4-cyclohexadiene-1-carboxylate synthase | 2-Succinyl-5-enolpyruvyl-6-hydroxy-3-cyclohexene-1-carboxylate → Pyruvate + SHCHC | cytosol | 4.2.99.20 | - | -
(1R,6R)-6-hydroxy-2-succinylcyclohexa-2,4-diene-1-carboxylate hydrolyase (2-succinylbenzoate-forming) | SHCHC → H2O + Succinylbenzoate | cytosol | 4.2.1.113 | OPIT5_RS06970 | -
O-Succinylbenzoate:CoA ligase (AMP-forming) | ATP + CoA + Succinylbenzoate → PPi + AMP + H+ + Succinylbenzoyl-CoA | cytosol | 6.2.1.26 | OPIT5_RS02100 | -
O-Succinylbenzoyl-CoA 1,4-dihydroxy-2-naphthoate-lyase | Succinylbenzoyl-CoA → CoA + 1-4-Dihydroxy-2-naphthoate | cytosol | 4.1.3.36 | OPIT5_RS15400 | -
4-(2-carboxyphenyl)-4-oxobutanoyl-CoA dehydratase (cyclizing) | H+ + Succinylbenzoyl-CoA → H2O + 1,4-Dihydroxy-2-naphthoyl-CoA | cytosol | 4.1.3.36 | OPIT5_RS15400 | -
all-trans-octaprenyl-diphosphate:4-hydroxybenzoate 3-octaprenyltransferase | 4-Hydroxybenzoate + Farnesylfarnesylgeraniol → PPi + H+ + 3-Octaprenyl-4-hydroxybenzoate | cytosol | 2.5.1.-, 2.5.1.39 | - | -
3-octaprenyl-4-hydroxybenzoate carboxy-lyase | H+ + 3-Octaprenyl-4-hydroxybenzoate → CO2 + 2-Octaprenylphenol | cytosol | 4.1.1.- | - | -
rxn03394 | NADPH + O2 + H+ + 2-Octaprenylphenol → H2O + NADP + 2-Octaprenyl-6-hydroxyphenol | cytosol | 1.14.13.- | OPIT5_RS14725 | -
S-adenosyl-L-methionine:3-(all-trans-octaprenyl)benzene-1,2-diol 2-O-methyltransferase | S-Adenosyl-L-methionine + 2-Octaprenyl-6-hydroxyphenol → S-Adenosyl-homocysteine + H+ + 2-Octaprenyl-6-methoxyphenol | cytosol | 2.1.1.222 | - | -